Organism: Physcomitrium patens
Source: MapMan bin assignment (MapMan store resource 542)

Genes assigned to this bin (4):
pp3c21_4900v3.1, pp3c21_4950v3.1, pp3c18_17930v3.1, pp3c18_15960v3.1

MapMan bin: Cytoskeleton organisation > microfilament network > actin polymerisation > profilin actin nucleation protein
Identifier: 20.2.2.3
Parent bin: Cytoskeleton organisation > microfilament network > actin polymerisation
